AGORA2 Bacteroides faecis ERR1203949: Phenylalanine metabolism
Organism: Bacteroides faecis ERR1203949
11 reactions and 10 genes.

1. 3-deoxy-D-arabino-heptulosonate 7-phosphate synthetase (DDPA), EC 4.1.2.15
   D-Erythrose 4-phosphate + H2O + Phosphoenolpyruvate -> 2-Dehydro-3-deoxy-D-arabino-heptonate 7-phosphate + phosphate  (cytosol)
   Genes: ERR1203949.contigs.RAST.CDS.4910 and unknown genes
   MetaNetX MNXR1486

2. 3-dehydroquinate synthase (DHQS), EC 4.2.3.4
   2-Dehydro-3-deoxy-D-arabino-heptonate 7-phosphate -> 3-Dehydroquinate + phosphate  (cytosol)
   Genes: ERR1203949.contigs.RAST.CDS.4955
   MetaNetX MNXR1594

3. 3-dehydroquinate dehydratase, irreversible (DHQTi), EC 4.2.1.10
   3-Dehydroquinate -> 3-Dehydroshikimate + H2O  (cytosol)
   Genes: ERR1203949.contigs.RAST.CDS.4581
   MetaNetX MNXR55233

4. shikimate dehydrogenase (SHK3Dr), EC 1.1.1.25
   3-Dehydroshikimate + H+ + NADPH <-> NADP+ + Shikimate  (cytosol)
   Genes: ERR1203949.contigs.RAST.CDS.633
   MetaNetX MNXR55917

5. shikimate kinase (SHKK), EC 2.7.1.71
   ATP + Shikimate -> ADP + H+ + Shikimate 5-phosphate  (cytosol)
   Genes: ERR1203949.contigs.RAST.CDS.1810
   MetaNetX MNXR4842

6. 3-phosphoshikimate 1-carboxyvinyltransferase (PSCVT), EC 2.5.1.19
   Phosphoenolpyruvate + Shikimate 5-phosphate <-> 5-O-(1-Carboxyvinyl)-3-phosphoshikimate + phosphate  (cytosol)
   Genes: ERR1203949.contigs.RAST.CDS.2147
   MetaNetX MNXR4464

7. chorismate synthase (CHORS), EC 4.2.3.5
   5-O-(1-Carboxyvinyl)-3-phosphoshikimate -> chorismate + phosphate  (cytosol)
   Genes: ERR1203949.contigs.RAST.CDS.1278
   MetaNetX MNXR1160

8. chorismate mutase (CHORM), EC 5.4.99.5
   chorismate -> Prephenate  (cytosol)
   MetaNetX MNXR1159

9. L-arogenate:2-oxoglutarate aminotransferase (LARGNAT), EC 2.6.1.57
   L-Arogenate + Oxaloacetate <-> L-aspartate + Prephenate  (cytosol)
   Genes: ERR1203949.contigs.RAST.CDS.4911
   MetaNetX MNXR8691

10. prephenate dehydratase (PPNDH), EC 4.2.1.51
   H+ + Prephenate -> CO2 + H2O + keto-phenylpyruvate  (cytosol)
   Genes: ERR1203949.contigs.RAST.CDS.4912
   MetaNetX MNXR4404

11. Phenylalanine Transaminase (PHETA1), EC 2.6.1.1, 2.6.1.42, 2.6.1.5, 2.6.1.57, 2.6.1.58, 2.6.1.9
   2-Oxoglutarate + L-phenylalanine <-> L-glutamate + keto-phenylpyruvate  (cytosol)
   Genes: ERR1203949.contigs.RAST.CDS.4911 or (ERR1203949.contigs.RAST.CDS.3355 and unknown gene)
   Rhea 25155; KEGG R00694; MetaNetX MNXR102631